# Pyruvate metabolism - Nocardia terpenica
KEGG pathway ntp00620
Organism: Nocardia terpenica (Prokaryotes > Bacteria > Actinomycetota > Nocardia)
Derived from the reference map by orthology, which does not show that the pathway is active here.
Class: Metabolism > Carbohydrate metabolism

## Pyruvate oxidation, pyruvate => acetyl-CoA (module M00307, complete in this genome)
1) Pyruvate + Thiamin diphosphate => 2-(alpha-Hydroxyethyl)thiamine diphosphate. Pyruvate + Thiamin diphosphate <=> 2-(alpha-Hydroxyethyl)thiamine diphosphate + CO2 (R00014, EC 1.2.4.1). Catalysed by pyruvate dehydrogenase E1 component subunit alpha: pdhA (CRH09_11365); pyruvate dehydrogenase E1 component subunit beta: CRH09_11360; pyruvate dehydrogenase E1 component: aceE (CRH09_11650), CRH09_32000.
2) 2-(alpha-Hydroxyethyl)thiamine diphosphate + Enzyme N6-(lipoyl)lysine <=> [Dihydrolipoyllysine-residue acetyltransferase] S-acetyldihydrolipoyllysine + Thiamin diphosphate (R03270, EC 1.2.4.1). Catalysed by pyruvate dehydrogenase E1 component subunit alpha: pdhA; pyruvate dehydrogenase E1 component subunit beta: CRH09_11360; pyruvate dehydrogenase E1 component: aceE, CRH09_32000.
3) [Dihydrolipoyllysine-residue acetyltransferase] S-acetyldihydrolipoyllysine <=> Acetyl-CoA + Enzyme N6-(dihydrolipoyl)lysine. Acetyl-CoA + Enzyme N6-(dihydrolipoyl)lysine <=> CoA + [Dihydrolipoyllysine-residue acetyltransferase] S-acetyldihydrolipoyllysine (R02569, EC 2.3.1.12). Catalysed by pyruvate dehydrogenase E2 component (dihydrolipoyllysine-residue acetyltransferase): CRH09_11355, sucB (CRH09_12300).
* Alternative to steps 1-3: Pyruvate => Acetyl-CoA. Pyruvate + CoA + NAD+ <=> Acetyl-CoA + CO2 + NADH + H+ (R00209, EC 1.2.1.104). Catalysed by pyruvate dehydrogenase E1 component subunit alpha: pdhA; pyruvate dehydrogenase E1 component subunit beta: CRH09_11360; pyruvate dehydrogenase E1 component: aceE, CRH09_32000; dihydrolipoyl dehydrogenase: lpdA (CRH09_11370), lpdA (CRH09_37415); pyruvate dehydrogenase E2 component (dihydrolipoyllysine-residue acetyltransferase): CRH09_11355, sucB. Alternatively: 2 Reduced ferredoxin + Acetyl-CoA + CO2 + 2 H+ <=> 2 Oxidized ferredoxin + Pyruvate + CoA (R01196, EC 1.2.7.11). Catalysed by 2-oxoglutarate/2-oxoacid ferredoxin oxidoreductase subunit alpha: CRH09_22640; 2-oxoglutarate/2-oxoacid ferredoxin oxidoreductase subunit beta: CRH09_22635.
4) Enzyme N6-(dihydrolipoyl)lysine <=> Enzyme N6-(lipoyl)lysine. Enzyme N6-(dihydrolipoyl)lysine + NAD+ <=> Enzyme N6-(lipoyl)lysine + NADH + H+ (R07618, EC 1.8.1.4). Catalysed by dihydrolipoyl dehydrogenase: lpdA.

## Phosphate acetyltransferase-acetate kinase pathway, acetyl-CoA => acetate (module M00579, complete in this genome)
1) Acetyl-CoA <=> Acetyl phosphate. Acetyl-CoA + Orthophosphate <=> CoA + Acetyl phosphate (R00230, EC 2.3.1.8). Catalysed by phosphate acetyltransferase: CRH09_37770.
2) Acetyl phosphate <=> Acetate. ATP + Acetate <=> ADP + Acetyl phosphate (R00315, EC 2.7.2.1). Catalysed by acetate kinase: CRH09_37765.

## CAM (Crassulacean acid metabolism), dark (module M00168, complete in this genome)
1) Phosphoenolpyruvate + CO2 => Oxaloacetate. Orthophosphate + Oxaloacetate <=> H2O + Phosphoenolpyruvate + CO2 (R00345, EC 4.1.1.31). Catalysed by phosphoenolpyruvate carboxylase: CRH09_24670.
2) Oxaloacetate <=> (S)-Malate. (S)-Malate + NAD+ <=> Oxaloacetate + NADH + H+ (R00342, EC 1.1.1.37). Catalysed by malate dehydrogenase: CRH09_22675.

## Further reactions
* Pyruvate <=> Phosphoenolpyruvate. ATP + Pyruvate + Orthophosphate <=> AMP + Phosphoenolpyruvate + Diphosphate (R00206, EC 2.7.9.1). Catalysed by pyruvate, orthophosphate dikinase: CRH09_04690.
* Phosphoenolpyruvate => Pyruvate. ATP + Pyruvate <=> ADP + Phosphoenolpyruvate (R00200, EC 2.7.1.40). Catalysed by pyruvate kinase: pyk (CRH09_13270).
* Acetyl phosphate => Acetate. Acetyl phosphate + H2O <=> Acetate + Orthophosphate (R00317, EC 3.6.1.7). Catalysed by acylphosphatase: CRH09_28165.
* Acetate <=> Acetyl adenylate. ATP + Acetate <=> Diphosphate + Acetyl adenylate (R00316, EC 6.2.1.1). Catalysed by acetyl-CoA synthetase: acs (CRH09_02605), CRH09_31215.
* Acetyl adenylate <=> Acetyl-CoA. Acetyl adenylate + CoA <=> AMP + Acetyl-CoA (R00236, EC 6.2.1.1). Catalysed by acetyl-CoA synthetase: acs, CRH09_31215.
* Acetyl-CoA => Acetoacetyl-CoA. 2 Acetyl-CoA <=> CoA + Acetoacetyl-CoA (R00238, EC 2.3.1.9). Catalysed by acetyl-CoA C-acetyltransferase: CRH09_02185, CRH09_03485, CRH09_07180, CRH09_19100, CRH09_34225, CRH09_38470.
* Acetyl-CoA => (S)-Malate. (S)-Malate + CoA <=> Acetyl-CoA + H2O + Glyoxylate (R00472, EC 2.3.3.9). Catalysed by malate synthase: CRH09_16630.
* (S)-Malate <=> Pyruvate. (S)-Malate + NAD+ <=> Pyruvate + CO2 + NADH + H+ (R00214, EC 1.1.1.38). Catalysed by malate dehydrogenase (oxaloacetate-decarboxylating): CRH09_33265.
* Pyruvate => Oxaloacetate. ATP + Pyruvate + HCO3- <=> ADP + Orthophosphate + Oxaloacetate (R00344, EC 6.4.1.1). Catalysed by pyruvate carboxylase: CRH09_28235.
* Pyruvate => Acetate. Pyruvate + Ubiquinone + H2O <=> Acetate + Ubiquinol + CO2 (R03145, EC 1.2.5.1). Catalysed by pyruvate dehydrogenase (quinone): CRH09_18620, CRH09_24265.
* Acetyl-CoA => Malonyl-CoA. ATP + Acetyl-CoA + HCO3- <=> ADP + Orthophosphate + Malonyl-CoA (R00742, EC 6.4.1.2). Catalysed by acetyl-CoA carboxylase biotin carboxyl carrier protein: CRH09_32415; acetyl-CoA/propionyl-CoA/long-chain acyl-CoA carboxylase, biotin carboxylase, biotin carboxyl carrier protein: CRH09_06545; acetyl-CoA/propionyl-CoA carboxylase carboxyl transferase subunit: CRH09_11625.
* Acetyl-CoA => alpha-Isopropylmalate. alpha-Isopropylmalate + CoA <=> Acetyl-CoA + 3-Methyl-2-oxobutanoic acid + H2O (R01213, EC 2.3.3.13). Catalysed by 2-isopropylmalate synthase: leuA (CRH09_02255).
* (R)-Lactate => Pyruvate. (R)-Lactate + 2 Ferricytochrome c <=> Pyruvate + 2 Ferrocytochrome c + 2 H+ (R00197, EC 1.1.2.4). Catalysed by D-lactate dehydrogenase (cytochrome): CRH09_17010.
* Phosphoenolpyruvate => Pyruvate. Nucleoside triphosphate + Pyruvate <=> NDP + Phosphoenolpyruvate (R02320, EC 2.7.1.40). Catalysed by pyruvate kinase: pyk.
* Oxaloacetate <=> Phosphoenolpyruvate. GTP + Oxaloacetate <=> GDP + Phosphoenolpyruvate + CO2 (R00431, EC 4.1.1.32). Catalysed by phosphoenolpyruvate carboxykinase (GTP): CRH09_27050, CRH09_38545.
* Oxaloacetate <=> Phosphoenolpyruvate. ITP + Oxaloacetate <=> IDP + Phosphoenolpyruvate + CO2 (R00726, EC 4.1.1.32). Catalysed by phosphoenolpyruvate carboxykinase (GTP): CRH09_27050, CRH09_38545.
* (S)-Malate <=> Fumarate. (S)-Malate <=> Fumarate + H2O (R01082, EC 4.2.1.2). Catalysed by fumarate hydratase, class I: CRH09_16970; fumarate hydratase, class II: aspA (CRH09_33830).
* (S)-Malate <=> Oxaloacetate. (S)-Malate + FAD <=> Oxaloacetate + FADH2 (R01257, EC 1.1.5.4). Catalysed by malate dehydrogenase (quinone): CRH09_26220.
* (S)-Lactate => Pyruvate. (S)-Lactate + 2 Ferricytochrome c <=> Pyruvate + 2 Ferrocytochrome c + 2 H+ (R00196, EC 1.1.2.3). Catalysed by L-lactate dehydrogenase (cytochrome): CRH09_13735.
* (S)-Lactate => Acetate. (S)-Lactate + Oxygen <=> Acetate + CO2 + H2O (R00319, EC 1.13.12.4). Catalysed by lactate 2-monooxygenase: CRH09_01015.
* Ethanol <=> Acetaldehyde. Ethanol + NADP+ <=> Acetaldehyde + NADPH + H+ (R00746, EC 1.1.1.2). Catalysed by alcohol dehydrogenase (NADP+): CRH09_37210.
* Acetaldehyde <=> Acetyl-CoA. Acetaldehyde + CoA + NAD+ <=> Acetyl-CoA + NADH + H+ (R00228, EC 1.2.1.10). Catalysed by acetaldehyde dehydrogenase: CRH09_03200, CRH09_30220.
* Acetaldehyde <=> Acetate. Acetaldehyde + NAD+ + H2O <=> Acetate + NADH + H+ (R00710, EC 1.2.1.3). Catalysed by aldehyde dehydrogenase (NAD+): CRH09_02435, CRH09_05255, CRH09_19545.
* Acetaldehyde <=> Acetate. Acetaldehyde + NADP+ + H2O <=> Acetate + NADPH + H+ (R00711, EC 1.2.1.-). Catalysed by aldehyde dehydrogenase: CRH09_18230.
* Ethanol <=> Acetaldehyde. Ethanol + NAD+ <=> Acetaldehyde + NADH + H+ (R00754, EC 1.1.1.1). Catalysed by alcohol dehydrogenase, propanol-preferring: CRH09_16320.

## Compounds on the reference map, across all species
Pyruvate; Acetyl-CoA; Acetate; Oxaloacetate; Succinate; Formate; Thiamin diphosphate; Phosphoenolpyruvate; Malonyl-CoA; Acetaldehyde; Fumarate; (S)-Malate; (S)-Lactate; Acetyl phosphate; (R)-Lactate; Acetoacetyl-CoA; (S)-Lactaldehyde; Ethanol; Methylglyoxal; (R)-Lactaldehyde; (R)-2-Hydroxybutane-1,2,4-tricarboxylate; (R)-2-Ethylmalate; alpha-Isopropylmalate; Acetylenedicarboxylate; (R)-S-Lactoylglutathione; 2-Hydroxyethylenedicarboxylate; 2-(alpha-Hydroxyethyl)thiamine diphosphate; Acetyl adenylate; 2-Propylmalate; Enzyme N6-(lipoyl)lysine; Enzyme N6-(dihydrolipoyl)lysine; [Dihydrolipoyllysine-residue acetyltransferase] S-acetyldihydrolipoyllysine

## Modules complete in this genome
* Phosphate acetyltransferase-acetate kinase pathway, acetyl-CoA => acetate (M00579)
* CAM (Crassulacean acid metabolism), dark (M00168)
* Pyruvate oxidation, pyruvate => acetyl-CoA (M00307)

## Related pathways
* Glycolysis / Gluconeogenesis; Citrate cycle (TCA cycle); Fatty acid biosynthesis; Alanine, aspartate and glutamate metabolism; Glycine, serine and threonine metabolism; Valine, leucine and isoleucine biosynthesis; Lysine biosynthesis; Glyoxylate and dicarboxylate metabolism; Propanoate metabolism; Butanoate metabolism; Nicotinate and nicotinamide metabolism; Biosynthesis of type II polyketide backbone; Biosynthesis of enediyne antibiotics
